Pathway: Nitrogen metabolism - Rhizobium croatiense
KEGG pathway rct00910
Organism: Rhizobium croatiense (Prokaryotes > Bacteria > Alphaproteobacteria > Rhizobium)
Derived from the reference map by orthology, which does not show that the pathway is active here.
Class: Metabolism > Energy metabolism

The biological process of the nitrogen cycle is a complex interplay among different microorganisms catalyzing different reactions, where nitrogen is found in various oxidation states ranging from +5 in nitrate to -3 in ammonia. The core nitrogen cycle involves four reduction pathways and two oxidation pathways. Nitrogen fixation is the process of reducing atmospheric molecular nitrogen to ammonia, a biologically useful reduced form incorporated into amino acids and other vital compounds. The ability of fixing atmospheric nitrogen by the nitrogenase enzyme complex is present in restricted prokaryotes (diazotrophs). The other reduction pathways are assimilatory nitrate reduction and dissimilatory nitrate reduction both for conversion to ammonia, and denitrification. Denitrification is a respiration in which nitrate or nitrite is reduced as a terminal electron acceptor under low oxygen or anoxic conditions, producing gaseous nitrogen compounds (N2, NO and N2O) to the atmosphere. The two oxidation pathways are nitrification and anaerobic ammonium oxidation (anammox). Nitrification is the oxidation of ammonia (NH3) with oxygen into nitrite followed by the oxidation of nitrite into nitrate. The first step is performed by ammonia-oxidizing microorganisms (e.g., Nitrosomonas and Nitrosococcus) and the second step by nitrite-oxidizing microorganisms (e.g., Nitrobacter). Anammox is a biochemical process of oxidizing ammonium (NH4+) into dinitrogen gas (N2) using nitrite as an electron acceptor. It occurs in the anammoxosome, a membrane bound compartment inside the cytoplasm, of anammox bacteria (e.g., Planctomycetes).

Assimilatory nitrate reduction, nitrate => ammonia (module M00531, complete in this genome)
1. Nitrate <=> Nitrite. Nitrite + Acceptor + H2O <=> Nitrate + Reduced acceptor (R00798, EC 1.7.99.-). Catalysed by assimilatory nitrate reductase catalytic subunit: PYR68_07280.
2. Nitrite => Ammonia. Ammonia + 3 NAD+ + 2 H2O <=> Nitrite + 3 NADH + 3 H+ (R00787, EC 1.7.1.4). Catalysed by nitrite reductase [NAD(P)H] small subunit: nirD (PYR68_07285); nitrite reductase [NAD(P)H] large subunit: nirB (PYR68_07290). Alternatively: Ammonia + 3 NADP+ + 2 H2O <=> Nitrite + 3 NADPH + 3 H+ (R00789, EC 1.7.1.4). Catalysed by nitrite reductase [NAD(P)H] small subunit: nirD; nitrite reductase [NAD(P)H] large subunit: nirB.

Further reactions
Ammonia => L-Glutamine. ATP + L-Glutamate + Ammonia <=> ADP + Orthophosphate + L-Glutamine (R00253, EC 6.3.1.2). Catalysed by glutamine synthetase: PYR68_01850, PYR68_05010, glnA (PYR68_08915), PYR68_12880, PYR68_13915.
L-Glutamate <=> Ammonia. L-Glutamate + NAD+ + H2O <=> 2-Oxoglutarate + Ammonia + NADH + H+ (R00243, EC 1.4.1.2). Catalysed by glutamate dehydrogenase: PYR68_19565.
L-Glutamate <=> Ammonia. L-Glutamate + NADP+ + H2O <=> 2-Oxoglutarate + Ammonia + NADPH + H+ (R00248, EC 1.4.1.13). Catalysed by glutamate synthase (NADPH) large chain: gltB (PYR68_16325); glutamate synthase (NADPH) small chain: PYR68_16320.
L-Glutamine => L-Glutamate. 2 L-Glutamate + NADP+ <=> L-Glutamine + 2-Oxoglutarate + NADPH + H+ (R00114, EC 1.4.1.13). Catalysed by glutamate synthase (NADPH) large chain: gltB; glutamate synthase (NADPH) small chain: PYR68_16320.
CO2 => HCO3-. HCO3- + H+ <=> CO2 + H2O (R10092, EC 4.2.1.1). Catalysed by carbonic anhydrase: PYR68_03545, PYR68_19550.
2-Nitropropane => Nitrite. Ethylnitronate + Oxygen + Reduced FMN <=> Acetaldehyde + Nitrite + FMN + H2O (R00025, EC 1.13.12.16). Catalysed by nitronate monooxygenase: PYR68_00905.

Other genes on the map
PYR68_07295: NarK/NasA family nitrate transporter [K02575]

Modules complete in this genome
Assimilatory nitrate reduction, nitrate => ammonia (M00531)
